DNA replication in Myroides indicus

Class: Genetic information processing. Proteins placed by automatic annotation (unreviewed entries).

Member: ribonucleoside-diphosphate reductase (EC 1.17.4.1). Genes: C8P70_1431 (A0A4R7ELQ0)
  a 2'-deoxyribonucleoside 5'-diphosphate + [thioredoxin]-disulfide + H2O = a ribonucleoside 5'-diphosphate + [thioredoxin]-dithiol [RHEA:23252]
Other members. Genes: C8P70_13415 (A0A4R7EMT0), C8P70_1432 (A0A4R7ERB9)
